Sulfur metabolism - Crotalus tigris (Tiger rattlesnake)
KEGG pathway ctig00920
Organism: Crotalus tigris (Tiger rattlesnake) (Eukaryotes > Animals > Reptiles > Squamata)
Projected from a reference pathway through KEGG orthologs, so not all of it need apply to this organism.
Class: Metabolism > Energy metabolism

Sulfur is an essential element for life and the metabolism of organic sulfur compounds plays an important role in the global sulfur cycle. Sulfur occurs in various oxidation states ranging from +6 in sulfate to -2 in sulfide (H2S). Sulfate reduction can occur in both an energy consuming assimilatory pathway and an energy producing dissimilatory pathway. The assimilatory pathway, which is found in a wide range of organisms, produces reduced sulfur compounds for the biosynthesis of S-containing amino acids and does not lead to direct excretion of sulfide. In the dissimilatory pathway, which is restricted to obligatory anaerobic bacterial and archaeal lineages, sulfate (or sulfur) is the terminal electron acceptor of the respiratory chain producing large quantities of inorganic sulfide. Both pathways start from the activation of sulfate by reaction with ATP to form adenylyl sulfate (APS). In the assimilatory pathway APS is converted to 3'-phosphoadenylyl sulfate (PAPS) and then reduced to sulfite, and sulfite is further reduced to sulfide by the assimilatory sulfite reductase. In the dissimilatory pathway APS is directly reduced to sulfite, and sulfite is further reduced to sulfide by the dissimilatory sulfite reductase. The capacity for oxidation of sulfur is quite widespread among bacteria and archaea, comprising phototrophs and chemolithoautotrophs. The SOX (sulfur-oxidation) system is a well-known sulfur oxidation pathway and is found in both photosynthetic and non-photosynthetic sulfur-oxidizing bacteria. Green sulfur bacteria and purple sulfur bacteria carry out anoxygenic photosynthesis with reduced sulfur compounds such as sulfide and elemental sulfur, as well as thiosulfate (in some species with the SOX system), as the electron donor for photoautotrophic growth. In some chemolithoautotrophic sulfur oxidizers (such as Thiobacillus denitrificans), it has been suggested that dissimilatory sulfur reduction enzymes operate in the reverse direction, forming a sulfur oxidation pathway from sulfite to APS and then to sulfate.

## Reactions
  Sulfate <=> Adenylyl sulfate. ATP + Sulfate <=> Diphosphate + Adenylyl sulfate (R00529, EC 2.7.7.4). Catalysed by 3'-phosphoadenosine 5'-phosphosulfate synthase: PAPSS1 (120308247), PAPSS2 (120311922).
  Adenylyl sulfate => 3'-Phosphoadenylyl sulfate. ATP + Adenylyl sulfate <=> ADP + 3'-Phosphoadenylyl sulfate (R00509, EC 2.7.1.25). Catalysed by 3'-phosphoadenosine 5'-phosphosulfate synthase: PAPSS1, PAPSS2.
  3'-Phosphoadenylyl sulfate => Adenylyl sulfate. 3'-Phosphoadenylyl sulfate + H2O <=> Adenylyl sulfate + Orthophosphate (R00508, EC 3.1.3.7). Catalysed by 3'(2'), 5'-bisphosphate nucleotidase: BPNT1 (120307191); Golgi-resident PAP phosphatase: BPNT2 (120319684).
  Sulfite => Sulfate. Sulfite + Oxygen + H2O <=> Sulfate + Hydrogen peroxide (R00533, EC 1.8.3.1). Catalysed by sulfite oxidase: SUOX (120300586).
  Hydrogen sulfide => S-Sulfanylglutathione. Hydrogen sulfide + Glutathione + Quinone <=> S-Sulfanylglutathione + Hydroquinone (R11929, EC 1.8.5.8). Catalysed by eukaryotic sulfide quinone oxidoreductase: SQOR (120315130).
  S-Sulfanylglutathione => Sulfite. S-Sulfanylglutathione + Oxygen + H2O <=> Glutathione + Sulfite (R08678, EC 1.13.11.18). Catalysed by sulfur dioxygenase: ETHE1 (120317630).
  Methanethiol => Hydrogen sulfide. Methanethiol + Oxygen + H2O <=> Hydrogen sulfide + Formaldehyde + Hydrogen peroxide (R01851, EC 1.8.3.4). Catalysed by methanethiol oxidase: 120317019, 120317137, 120317138, 120317183.
  Thiosulfate => Sulfite. Thiosulfate + Cyanide ion <=> Sulfite + Thiocyanate (R01931, EC 2.8.1.1). Catalysed by thiosulfate/3-mercaptopyruvate sulfurtransferase: MPST (120312413), TST (120312424).
